One subsystem of Path2Models BMID000000141043, a genome-scale metabolic model of Pantoea vagans (strain C9-1): 1 reaction and 1 gene.
The model assigns no subsystems; reactions are grouped by the KEGG pathway of their KEGG reaction, so a group may be only a fragment of its pathway. Arrows are two-way because the pipeline did not curate directions.

1. dTDPglucose 4,6-hydro-lyase, EC 4.2.1.46
   H2O + dTDP-4-dehydro-6-deoxy-alpha-D-glucose <-> dTDP-alpha-D-glucose  (intracellular)
   Genes: Pvag_1971

Subsystem: Biosynthesis of vancomycin group antibiotics